EMBL GEMs Tropicibacter naphthalenivorans DSM 19561: TCA cycle
Organism: Tropicibacter naphthalenivorans DSM 19561
3 reactions and 6 genes.
The model file names no subsystems; reactions are grouped by the subsystem or pathway that their identifiers have in BiGG, VMH, KEGG or MetaCyc, so a group may be only a fragment of its pathway.

1. Pyruvate carboxylase (PC), EC 6.4.1.1
   ATP + Bicarbonate + Pyruvate → ADP + H+ + Oxaloacetate + Phosphate  (cytosol)
   Genes: WP_058246506.1 or (WP_058248531.1 and WP_058248532.1)

2. Pyruvate dehydrogenase (dihydrolipoamide dehydrogenase) reversible (PDHcr), EC 1.8.1.4
   Nicotinamide adenine dinucleotide + Dihydrolipoamide → H+ + Nicotinamide adenine dinucleotide - reduced + Lipoamide  (cytosol)
   Genes: WP_058246654.1 or WP_058247268.1

3. Oxoglutarate dehydrogenase (lipoamide) (AKGDa), EC 1.2.4.2
   2-Oxoglutarate + H+ + Lipoamide ⇌ CO2 + S Succinyldihydrolipoamide  (cytosol)
   Genes: WP_058247263.1

Genes: WP_058247263.1, WP_058246506.1, WP_058248531.1, WP_058248532.1, WP_058246654.1, WP_058247268.1